# RNA biosynthesis > transcriptional regulation > transcription factor (MADS/AGL)

Organism: Chara braunii
Source: MapMan bin assignment (PLAZA 5.0)

Genes assigned to this bin (3):
- CBR_g21114
- MADS1
- MADS2

Identifier: 15.5.14
Parent bin: RNA biosynthesis > transcriptional regulation
